Methylamine degradation in Francisella tularensis subsp. novicida U112

Class: One-carbon metabolism. Proteins placed by automatic annotation (unreviewed entries).

Other members. Genes: FTN_0960 (A0Q6I3)
